Base excision repair - Sphingobacteriaceae bacterium GW460-11-11-14-LB5
KEGG pathway sbx03410
Organism: Sphingobacteriaceae bacterium GW460-11-11-14-LB5 (Prokaryotes > Bacteria > Bacteroidota > unclassified Sphingobacteriaceae)
Derived from the reference map by orthology, which does not show that the pathway is active here.
Class: Genetic Information Processing > Replication and repair

[Genes]
* CA265_00605: endonuclease III [K10773; EC 3.2.2.-, 4.2.99.18]
* CA265_10895: uracil-DNA glycosylase [K03648; EC 3.2.2.27]
* CA265_22680: A/G-specific adenine glycosylase [K03575; EC 3.2.2.31]
* CA265_09285: 3-methyladenine DNA glycosylase [K03652; EC 3.2.2.21]
* CA265_11985: formamidopyrimidine-DNA glycosylase [K10563; EC 3.2.2.23, 4.2.99.18]
* CA265_04660: 3-methyladenine DNA glycosylase [K01247; EC 3.2.2.21]
* CA265_19650: DNA-3-methyladenine glycosylase [K01246; EC 3.2.2.20]
* CA265_21445: exodeoxyribonuclease III [K01142; EC 3.1.11.2]
* CA265_16670: exodeoxyribonuclease III [K01142; EC 3.1.11.2]
* CA265_19630: DNA polymerase I [K02335; EC 2.7.7.7]
* CA265_25225: single-stranded-DNA-specific exonuclease RecJ [K07462; EC 3.1.-.-]
* CA265_02055: DNA ligase (NAD(+)) LigA [K01972; EC 6.5.1.2]
